Pathway: Butanoate metabolism - Devosia polycyclovorans
KEGG pathway dpv00650
Organism: Devosia polycyclovorans (Prokaryotes > Bacteria > Alphaproteobacteria > Devosia)
The steps and any description are KEGG's general ones. This genome's genes are matched to them by orthology.
Class: Metabolism > Carbohydrate metabolism

## Reactions
- Acetyl-CoA <=> Acetoacetyl-CoA. 2 Acetyl-CoA <=> CoA + Acetoacetyl-CoA (R00238, EC 2.3.1.9). Catalysed by acetyl-CoA C-acetyltransferase: ACE4RL_00515, ACE4RL_05210, ACE4RL_14075.
- Acetoacetate <=> (R)-3-Hydroxybutanoate. (R)-3-Hydroxybutanoate + NAD+ <=> Acetoacetate + NADH + H+ (R01361, EC 1.1.1.30). Catalysed by 3-hydroxybutyrate dehydrogenase: ACE4RL_06960.
- Succinate semialdehyde => Succinate. Succinate semialdehyde + NAD+ + H2O <=> Succinate + NADH + H+ (R00713, EC 1.2.1.16). Catalysed by succinate-semialdehyde dehydrogenase / glutarate-semialdehyde dehydrogenase: ACE4RL_03320, gabD (ACE4RL_14790).
- Succinate semialdehyde => Succinate. Succinate semialdehyde + NADP+ + H2O <=> Succinate + NADPH + H+ (R00714, EC 1.2.1.16, 1.2.1.79). Catalysed by succinate-semialdehyde dehydrogenase / glutarate-semialdehyde dehydrogenase: ACE4RL_03320, gabD.
- Acetoacetate <=> Acetoacetyl-CoA. Succinyl-CoA + Acetoacetate <=> Succinate + Acetoacetyl-CoA (R00410, EC 2.8.3.5). Catalysed by 3-oxoacid CoA-transferase subunit A: ACE4RL_14065; 3-oxoacid CoA-transferase subunit B: ACE4RL_14070.
- Succinate <=> Fumarate. Quinone + Succinate <=> Hydroquinone + Fumarate (R02164, EC 1.3.5.1). Catalysed by succinate dehydrogenase flavoprotein subunit: sdhA (ACE4RL_02890); succinate dehydrogenase iron-sulfur subunit: ACE4RL_02900; succinate dehydrogenase cytochrome b subunit: sdhC (ACE4RL_02880); succinate dehydrogenase membrane anchor subunit: sdhD (ACE4RL_02885).
- (R)-Malate <=> Pyruvate. (R)-Malate + NAD+ <=> Pyruvate + CO2 + NADH + H+ (R00215, EC 1.1.1.83). Catalysed by tartrate dehydrogenase/decarboxylase / D-malate dehydrogenase: ACE4RL_06785.
- Pyruvate => (S)-2-Acetolactate. (S)-2-Acetolactate + CO2 <=> 2 Pyruvate (R00226, EC 2.2.1.6). Catalysed by acetolactate synthase I/II/III large subunit: ACE4RL_09340; acetolactate synthase I/III small subunit: ilvN (ACE4RL_09345).
- Crotonoyl-CoA => Butanoyl-CoA. Butanoyl-CoA + NAD+ <=> Crotonoyl-CoA + NADH + H+ (R01171, EC 1.3.1.44). Catalysed by enoyl-[acyl-carrier protein] reductase / trans-2-enoyl-CoA reductase (NAD+): fabV (ACE4RL_07295).
- Crotonoyl-CoA <=> (S)-3-Hydroxybutanoyl-CoA. (S)-3-Hydroxybutanoyl-CoA <=> Crotonoyl-CoA + H2O (R03026, EC 4.2.1.17). Catalysed by 3-hydroxyacyl-CoA dehydrogenase / enoyl-CoA hydratase / 3-hydroxybutyryl-CoA epimerase: ACE4RL_05205.
- (S)-3-Hydroxybutanoyl-CoA <=> Acetoacetyl-CoA. (S)-3-Hydroxybutanoyl-CoA + NAD+ <=> Acetoacetyl-CoA + NADH + H+ (R01975, EC 1.1.1.35). Catalysed by 3-hydroxyacyl-CoA dehydrogenase / enoyl-CoA hydratase / 3-hydroxybutyryl-CoA epimerase: ACE4RL_05205.
- (S)-3-Hydroxybutanoyl-CoA <=> (R)-3-Hydroxybutanoyl-CoA (R03276, EC 5.1.2.3). Catalysed by 3-hydroxyacyl-CoA dehydrogenase / enoyl-CoA hydratase / 3-hydroxybutyryl-CoA epimerase: ACE4RL_05205.
